A KEGG organism pathway
Organism: Prescottella equi (Prokaryotes > Bacteria > Actinomycetota > Prescottella)
Derived from the reference map by orthology, which does not show that the pathway is active here.

[Reaction sequence 1 (genes listed for only part of it)]
1. trans-Cinnamate => cis-3-(3-Carboxyethenyl)-3,5-cyclohexadiene-1,2-diol. trans-Cinnamate + Oxygen + NADH + H+ <=> cis-3-(3-Carboxyethenyl)-3,5-cyclohexadiene-1,2-diol + NAD+ (R06783, EC 1.14.12.19). Catalysed by 3-phenylpropionate/trans-cinnamate dioxygenase ferredoxin reductase component: REQ_30110, REQ_35080; 3-phenylpropionate/trans-cinnamate dioxygenase subunit alpha: REQ_35060; 3-phenylpropionate/trans-cinnamate dioxygenase ferredoxin component: REQ_35070.
2. cis-3-(3-Carboxyethenyl)-3,5-cyclohexadiene-1,2-diol => trans-2,3-Dihydroxycinnamate. cis-3-(3-Carboxyethenyl)-3,5-cyclohexadiene-1,2-diol + NAD+ <=> trans-2,3-Dihydroxycinnamate + NADH + H+ (R06785, EC 1.3.1.87). Catalysed by 2,3-dihydroxy-2,3-dihydrophenylpropionate dehydrogenase: REQ_35110.
3. From the substrate of step 1: trans-Cinnamate => trans-3-Hydroxycinnamate. Reaction R06781. No gene is listed for this step.
4. trans-3-Hydroxycinnamate => trans-2,3-Dihydroxycinnamate. trans-3-Hydroxycinnamate + Oxygen + NADH + H+ <=> trans-2,3-Dihydroxycinnamate + H2O + NAD+ (R06787, EC 1.14.13.127). Catalysed by 3-(3-hydroxy-phenyl)propionate hydroxylase: REQ_30240, REQ_44410.
5. trans-2,3-Dihydroxycinnamate => 2-Hydroxy-6-ketononatrienedioate. trans-2,3-Dihydroxycinnamate + Oxygen <=> 2-Hydroxy-6-ketononatrienedioate (R06788, EC 1.13.11.16). Catalysed by 2,3-dihydroxyphenylpropionate 1,2-dioxygenase: REQ_30260, REQ_35200, REQ_43390.
6. 2-Hydroxy-6-ketononatrienedioate => 2-Hydroxy-2,4-pentadienoate. 2-Hydroxy-6-ketononatrienedioate + H2O <=> 2-Hydroxy-2,4-pentadienoate + Fumarate (R06789, EC 3.7.1.14). Catalysed by 2-hydroxy-6-oxonona-2,4-dienedioate hydrolase: REQ_43380.
7. 2-Hydroxy-2,4-pentadienoate => 4-Hydroxy-2-oxopentanoate. 2-Hydroxy-2,4-pentadienoate + H2O <=> 4-Hydroxy-2-oxopentanoate (R02601, EC 4.2.1.80). Catalysed by 2-keto-4-pentenoate hydratase: REQ_42080.
8. 4-Hydroxy-2-oxopentanoate => Acetaldehyde. Acetaldehyde + Pyruvate <=> 4-Hydroxy-2-oxopentanoate (R00750, EC 4.1.3.39). Catalysed by 4-hydroxy 2-oxovalerate aldolase: REQ_42060.
9. Acetaldehyde <=> Acetyl-CoA. Acetaldehyde + CoA + NAD+ <=> Acetyl-CoA + NADH + H+ (R00228, EC 1.2.1.10). Catalysed by acetaldehyde dehydrogenase: REQ_42070.

[Further reactions]
  2-(1,2-Epoxy-1,2-dihydrophenyl)acetyl-CoA <=> 2-Oxepin-2(3H)-ylideneacetyl-CoA (R09837, EC 5.3.3.18). Catalysed by 2-(1,2-epoxy-1,2-dihydrophenyl)acetyl-CoA isomerase: REQ_31210.
  3-Oxo-5,6-dehydrosuberyl-CoA => 5-Carboxy-2-pentenoyl-CoA. 3-Oxo-5,6-dehydrosuberyl-CoA + CoA <=> 5-Carboxy-2-pentenoyl-CoA + Acetyl-CoA (R09839, EC 2.3.1.223). Catalysed by 2-(1,2-epoxy-1,2-dihydrophenyl)acetyl-CoA isomerase: REQ_31210.
  5-Carboxy-2-pentenoyl-CoA => (3S)-3-Hydroxyadipyl-CoA. 5-Carboxy-2-pentenoyl-CoA + H2O <=> (3S)-3-Hydroxyadipyl-CoA (R06942, EC 4.2.1.17). Catalysed by enoyl-CoA hydratase: REQ_14300, REQ_17200, REQ_31830.
  (3S)-3-Hydroxyadipyl-CoA => 3-Oxoadipyl-CoA. (3S)-3-Hydroxyadipyl-CoA + NAD+ <=> 3-Oxoadipyl-CoA + NADH + H+ (R06941, EC 1.1.1.157). Catalysed by 3-hydroxybutyryl-CoA dehydrogenase: REQ_14250, REQ_38280, REQ_42700.
  3-(2,3-Dihydroxyphenyl)propanoate => 2-Hydroxy-6-oxonona-2,4-diene-1,9-dioate. 3-(2,3-Dihydroxyphenyl)propanoate + Oxygen <=> 2-Hydroxy-6-oxonona-2,4-diene-1,9-dioate (R04376, EC 1.13.11.16). Catalysed by 2,3-dihydroxyphenylpropionate 1,2-dioxygenase: REQ_30260, REQ_35200, REQ_43390.
  2-Hydroxy-6-oxonona-2,4-diene-1,9-dioate => Succinate + 2-Hydroxy-2,4-pentadienoate. 2-Hydroxy-2,4-pentadienoate + Succinate <=> 2-Hydroxy-6-oxonona-2,4-diene-1,9-dioate + H2O (R02603, EC 3.7.1.14). Catalysed by 2-hydroxy-6-oxonona-2,4-dienedioate hydrolase: REQ_43380.
  3-(3-Hydroxyphenyl)propanoic acid => 3-(2,3-Dihydroxyphenyl)propanoate. 3-(3-Hydroxyphenyl)propanoic acid + Oxygen + NADH + H+ <=> 3-(2,3-Dihydroxyphenyl)propanoate + H2O + NAD+ (R06786, EC 1.14.13.127). Catalysed by 3-(3-hydroxy-phenyl)propionate hydroxylase: REQ_30240, REQ_44410.
  Phenylpropanoate => cis-3-(Carboxy-ethyl)-3,5-cyclo-hexadiene-1,2-diol. Phenylpropanoate + Oxygen + NADH + H+ <=> cis-3-(Carboxy-ethyl)-3,5-cyclo-hexadiene-1,2-diol + NAD+ (R06782, EC 1.14.12.19). Catalysed by 3-phenylpropionate/trans-cinnamate dioxygenase ferredoxin reductase component: REQ_30110, REQ_35080; 3-phenylpropionate/trans-cinnamate dioxygenase subunit alpha: REQ_35060; 3-phenylpropionate/trans-cinnamate dioxygenase ferredoxin component: REQ_35070.
  cis-3-(Carboxy-ethyl)-3,5-cyclo-hexadiene-1,2-diol => 3-(2,3-Dihydroxyphenyl)propanoate. cis-3-(Carboxy-ethyl)-3,5-cyclo-hexadiene-1,2-diol + NAD+ <=> 3-(2,3-Dihydroxyphenyl)propanoate + NADH + H+ (R06784, EC 1.3.1.87). Catalysed by 2,3-dihydroxy-2,3-dihydrophenylpropionate dehydrogenase: REQ_35110.
  Phenylpyruvate <=> L-Phenylalanine. L-Phenylalanine + 2-Oxoglutarate <=> Phenylpyruvate + L-Glutamate (R00694, EC 2.6.1.9). Catalysed by histidinol-phosphate aminotransferase: REQ_02620, hisC1 (REQ_26780), REQ_28780, hisC2 (REQ_41990).
  Phenylpyruvate => 2-Hydroxyphenylacetate. Phenylpyruvate + Oxygen <=> 2-Hydroxyphenylacetate + CO2 (R01372, EC 1.13.11.27). Catalysed by 4-hydroxyphenylpyruvate dioxygenase: REQ_44720.
  Phenylacetaldehyde <=> Phenylacetic acid. Phenylacetaldehyde + NAD+ + H2O <=> Phenylacetic acid + NADH + H+ (R02536, EC 1.2.1.39). Catalysed by phenylacetaldehyde dehydrogenase: REQ_36080.
  2-Phenylacetamide => Phenylacetic acid. 2-Phenylacetamide + H2O <=> Phenylacetic acid + Ammonia (R02540, EC 3.5.1.4). Catalysed by amidase: REQ_01410, REQ_05830, REQ_14940, REQ_26530, REQ_29220, REQ_32130, REQ_42820.
  Phenethylamine <=> Phenylacetaldehyde. Phenethylamine + Oxygen + H2O <=> Phenylacetaldehyde + Ammonia + Hydrogen peroxide (R02613, EC 1.4.3.4). Catalysed by monoamine oxidase: REQ_00370, REQ_03580, REQ_17990.
  Phenylethyl alcohol <=> Phenylacetaldehyde. Phenylethyl alcohol + NAD+ <=> Phenylacetaldehyde + NADH + H+ (R02611, EC 1.1.1.90). Catalysed by aryl-alcohol dehydrogenase: REQ_04010.

This pathway is Phenylalanine metabolism - Prescottella equi.
KEGG pathway req00360
Class: Metabolism > Amino acid metabolism

[Modules complete in this genome]
  Trans-cinnamate degradation, trans-cinnamate => acetyl-CoA (M00545)
